Pathway: Amino sugar and nucleotide sugar metabolism - Granulicella mallensis
KEGG pathway gma00520
Organism: Granulicella mallensis (Prokaryotes > Bacteria > Acidobacteriota > Granulicella)
The steps and any description are KEGG's general ones. This genome's genes are matched to them by orthology.
Class: Metabolism > Glycan biosynthesis and metabolism

UDP-MurNAc biosynthesis, Fru-6P => UDP-MurNAc (module M00995, complete in this genome)
1. D-Fructose 6-phosphate => D-Glucosamine 6-phosphate. L-Glutamine + D-Fructose 6-phosphate <=> L-Glutamate + D-Glucosamine 6-phosphate (R00768, EC 2.6.1.16). Catalysed by glutamine---fructose-6-phosphate transaminase (isomerizing): AciX8_1571, AciX8_4795.
2. D-Glucosamine 6-phosphate <=> alpha-D-Glucosamine 1-phosphate. alpha-D-Glucosamine 1-phosphate <=> D-Glucosamine 6-phosphate (R02060, EC 5.4.2.10). Catalysed by phosphoglucosamine mutase: AciX8_1037.
3. alpha-D-Glucosamine 1-phosphate => N-Acetyl-alpha-D-glucosamine 1-phosphate. Acetyl-CoA + alpha-D-Glucosamine 1-phosphate <=> CoA + N-Acetyl-alpha-D-glucosamine 1-phosphate (R05332, EC 2.3.1.157). Catalysed by bifunctional UDP-N-acetylglucosamine pyrophosphorylase / glucosamine-1-phosphate N-acetyltransferase: AciX8_2372.
4. N-Acetyl-alpha-D-glucosamine 1-phosphate => UDP-N-acetyl-alpha-D-glucosamine. UTP + N-Acetyl-alpha-D-glucosamine 1-phosphate <=> Diphosphate + UDP-N-acetyl-alpha-D-glucosamine (R00416, EC 2.7.7.23). Catalysed by bifunctional UDP-N-acetylglucosamine pyrophosphorylase / glucosamine-1-phosphate N-acetyltransferase: AciX8_2372.
5. UDP-N-acetyl-alpha-D-glucosamine => UDP-N-acetyl-3-(1-carboxyvinyl)-D-glucosamine. Phosphoenolpyruvate + UDP-N-acetyl-alpha-D-glucosamine <=> UDP-N-acetyl-3-(1-carboxyvinyl)-D-glucosamine + Orthophosphate (R00660, EC 2.5.1.7). Catalysed by UDP-N-acetylglucosamine 1-carboxyvinyltransferase: AciX8_2151.
6. UDP-N-acetyl-3-(1-carboxyvinyl)-D-glucosamine => UDP-N-acetylmuramate. UDP-N-acetylmuramate + NAD+ <=> UDP-N-acetyl-3-(1-carboxyvinyl)-D-glucosamine + NADH + H+ (R03191, EC 1.3.1.98). Catalysed by UDP-N-acetylmuramate dehydrogenase: AciX8_2679. Alternatively: UDP-N-acetylmuramate + NADP+ <=> UDP-N-acetyl-3-(1-carboxyvinyl)-D-glucosamine + NADPH + H+ (R03192, EC 1.3.1.98). Catalysed by UDP-N-acetylmuramate dehydrogenase: AciX8_2679.

UDP-Glc biosynthesis, Glc => UDP-Glc (module M00549, complete in this genome)
1. alpha-D-Glucose => alpha-D-Glucose 6-phosphate. ATP + alpha-D-Glucose <=> ADP + alpha-D-Glucose 6-phosphate (R01786, EC 2.7.1.2). Catalysed by glucokinase: AciX8_4351, AciX8_4658; glucokinase: AciX8_2703. Alternatively: Polyphosphate + alpha-D-Glucose <=> Polyphosphate + alpha-D-Glucose 6-phosphate (R02189, EC 2.7.1.63). Catalysed by polyphosphate glucokinase: AciX8_3411.
2. alpha-D-Glucose 6-phosphate <=> D-Glucose 1-phosphate. D-Glucose 1-phosphate <=> alpha-D-Glucose 6-phosphate (R00959, EC 5.4.2.2). Catalysed by phosphoglucomutase: AciX8_1068.
3. D-Glucose 1-phosphate <=> UDP-glucose. UTP + D-Glucose 1-phosphate <=> Diphosphate + UDP-glucose (R00289, EC 2.7.7.9). Catalysed by UTP--glucose-1-phosphate uridylyltransferase: AciX8_0437.

UDP-Gal biosynthesis, Gal => UDP-Gal (module M00554, complete in this genome)
1. alpha-D-Galactose => alpha-D-Galactose 1-phosphate. ATP + alpha-D-Galactose <=> ADP + alpha-D-Galactose 1-phosphate (R01092, EC 2.7.1.6). Catalysed by galactokinase: AciX8_1606, AciX8_2953.
2. alpha-D-Galactose 1-phosphate <=> UDP-alpha-D-galactose. UDP-glucose + alpha-D-Galactose 1-phosphate <=> D-Glucose 1-phosphate + UDP-alpha-D-galactose (R00955, EC 2.7.7.12). Catalysed by UDPglucose--hexose-1-phosphate uridylyltransferase: AciX8_2954.

GDP-Man biosynthesis, Fru-6P => GDP-Man (module M01000, partly present)
1. D-Fructose 6-phosphate <=> D-Mannose 6-phosphate. D-Mannose 6-phosphate <=> D-Fructose 6-phosphate (R00772, EC 5.3.1.8). Catalysed by mannose-6-phosphate isomerase: AciX8_3922.
2. D-Mannose 6-phosphate <=> D-Mannose 1-phosphate. Reaction R01818. No gene is listed for this step.
3. D-Mannose 1-phosphate <=> GDP-mannose. GTP + D-Mannose 1-phosphate <=> Diphosphate + GDP-mannose (R00885, EC 2.7.7.13). Catalysed by mannose-1-phosphate guanylyltransferase: AciX8_2104.

Further reactions
1,6-Anhydro-N-acetyl-beta-muramate => N-Acetylmuramic acid 6-phosphate. ATP + 1,6-Anhydro-N-acetyl-beta-muramate + H2O <=> ADP + N-Acetylmuramic acid 6-phosphate (R12755, EC 2.7.1.170). Catalysed by anhydro-N-acetylmuramic acid kinase: AciX8_3420.
UDP-glucose => UDP-glucuronate. UDP-glucose + H2O + 2 NAD+ <=> UDP-glucuronate + 2 NADH + 2 H+ (R00286, EC 1.1.1.22). Catalysed by UDPglucose 6-dehydrogenase: AciX8_1878.
UDP-glucose <=> UDP-alpha-D-galactose (R00291, EC 5.1.3.2). Catalysed by UDP-glucose 4-epimerase: AciX8_2955.
D-Glucosamine 6-phosphate => D-Fructose 6-phosphate. D-Glucosamine 6-phosphate + H2O <=> D-Fructose 6-phosphate + Ammonia (R00765, EC 3.5.99.6). Catalysed by glucosamine-6-phosphate deaminase: AciX8_0956.
Chitin => N-Acetyl-D-glucosamine. Chitin + H2O <=> N-Acetyl-D-glucosamine + Chitin (R01206, EC 3.2.1.14). Catalysed by chitinase: AciX8_2464, AciX8_4108, AciX8_4116.
N-Acetyl-D-mannosamine 6-phosphate <=> N-Acetyl-D-glucosamine 6-phosphate. N-Acetyl-D-glucosamine 6-phosphate <=> N-Acetyl-D-mannosamine 6-phosphate (R02087, EC 5.1.3.9). Catalysed by N-acylglucosamine-6-phosphate 2-epimerase: AciX8_2535.
N-Acetyl-D-glucosamine 6-phosphate => D-Glucosamine 6-phosphate. N-Acetyl-D-glucosamine 6-phosphate + H2O <=> D-Glucosamine 6-phosphate + Acetate (R02059, EC 3.5.1.25). Catalysed by N-acetylglucosamine-6-phosphate deacetylase: AciX8_1739.
Chitin => Chitobiose. Chitin + H2O <=> Chitobiose + Chitin (R02334, EC 3.2.1.14). Catalysed by chitinase: AciX8_2464, AciX8_4108, AciX8_4116.
Chitobiose => N-Acetyl-D-glucosamine. Chitobiose + H2O <=> 2 N-Acetyl-D-glucosamine (R00022, EC 3.2.1.52). Catalysed by hexosaminidase: AciX8_1740, AciX8_2247, AciX8_2525, AciX8_4081, AciX8_4118.
N-Acetylmuramic acid 6-phosphate <=> N-Acetyl-D-glucosamine 6-phosphate. (R)-Lactate + N-Acetyl-D-glucosamine 6-phosphate <=> N-Acetylmuramic acid 6-phosphate + H2O (R08555, EC 4.2.1.126). Catalysed by N-acetylmuramic acid 6-phosphate etherase: AciX8_0459, AciX8_2154.
alpha-D-Glucose 6-phosphate <=> beta-D-Fructose 6-phosphate (R02740, EC 5.3.1.9). Catalysed by glucose-6-phosphate isomerase: AciX8_3047.
alpha-D-Glucose 6-phosphate <=> D-Fructose 6-phosphate (R13199, EC 5.3.1.9). Catalysed by glucose-6-phosphate isomerase: AciX8_3047.
D-Glucose 1-phosphate <=> ADP-glucose. ATP + D-Glucose 1-phosphate <=> Diphosphate + ADP-glucose (R00948, EC 2.7.7.27). Catalysed by glucose-1-phosphate adenylyltransferase: AciX8_0994.
D-Glucose 1-phosphate <=> CDP-glucose. CTP + D-Glucose 1-phosphate <=> Diphosphate + CDP-glucose (R00956, EC 2.7.7.33). Catalysed by glucose-1-phosphate cytidylyltransferase: AciX8_3345.
D-Glucose 1-phosphate => dTDP-glucose. dTTP + D-Glucose 1-phosphate <=> Diphosphate + dTDP-glucose (R02328, EC 2.7.7.24). Catalysed by glucose-1-phosphate thymidylyltransferase: AciX8_2623, AciX8_4139.
1,4-beta-D-Xylan => D-Xylose. D-Xylose + 1,4-beta-D-Xylan <=> 1,4-beta-D-Xylan + H2O (R01433, EC 3.2.1.37). Catalysed by xylan 1,4-beta-xylosidase: AciX8_2015, AciX8_3604, AciX8_4257, AciX8_4258.
Arabinan => L-Arabinose. Arabinan + H2O <=> Arabinan + L-Arabinose (R01762, EC 3.2.1.55). Catalysed by alpha-L-arabinofuranosidase: AciX8_2903.
GDP-mannose <=> GDP-L-galactose (R00889, EC 5.1.3.18). Catalysed by GDP-D-mannose 3', 5'-epimerase: AciX8_2666.
GDP-mannose <=> GDP-L-gulose (R07672, EC 5.1.3.18). Catalysed by GDP-D-mannose 3', 5'-epimerase: AciX8_2666.
D-Fructose => D-Fructose 6-phosphate. ATP + D-Fructose <=> ADP + D-Fructose 6-phosphate (R00760, EC 2.7.1.4). Catalysed by fructokinase: AciX8_3062.

Compounds on the reference map, across all species
UDP-glucose; D-Glucose; UDP-N-acetyl-alpha-D-glucosamine; UDP-alpha-D-galactose; D-Fructose 6-phosphate; D-Fructose; GDP-mannose; D-Glucose 1-phosphate; N-Acetyl-D-glucosamine; D-Mannose; UDP-glucuronate; D-Xylose; UDP-D-xylose; D-Glucuronate; UDP-N-acetyl-D-galactosamine; D-Arabinose; L-Arabinose; alpha-D-Glucose; D-Mannose 6-phosphate; GDP-L-fucose; D-Glucosamine; D-Galacturonate; D-Glucosamine 6-phosphate; N-Acetyl-D-glucosamine 6-phosphate; GDP-glucose; alpha-D-Galactose 1-phosphate; Chitin; ADP-glucose; CDP-glucose; UDP-D-galacturonate; D-Mannose 1-phosphate; N-Acetyl-D-mannosamine; alpha-D-Glucose 6-phosphate; Pectin; Chitosan; dTDP-glucose; UDP-L-arabinose; GDP-D-mannuronate; alpha-D-Galactose; L-Fucose; UDP-N-acetylmuramate; N-Acetyl-D-galactosamine; UDP-N-acetyl-D-mannosamine; UDP-apiose; Chitobiose; D-Galactosamine; GDP-L-galactose; 1,4-beta-D-Xylan; Arabinan; N-Acetylmuramate; L-Fucose 1-phosphate; UDP-alpha-D-galactofuranose; alpha-D-Xylose 1-phosphate; beta-L-Arabinose 1-phosphate; 1-Phospho-alpha-D-galacturonate; N-Acetyl-D-mannosamine 6-phosphate; N-Acetyl-alpha-D-glucosamine 1-phosphate; UDP-N-acetyl-3-(1-carboxyvinyl)-D-glucosamine; D-Glucuronate 1-phosphate; D-Glucosaminide; alpha-D-Glucosamine 1-phosphate; N-Acetyl-D-galactosamine 6-phosphate; D-Galactosamine 6-phosphate; UDP-6-sulfoquinovose; GDP-L-gulose; alpha-D-Arabinopyranose 1-phosphate; N-Acetylmuramic acid 6-phosphate; GDP-D-arabinopyranose; N-Acetyl-alpha-D-galactosamine 1-phosphate; UDP-L-arabinofuranose; 1,6-Anhydro-N-acetyl-beta-muramate; N-Acetylmuramic acid alpha-1-phosphate; alpha-D-Galactosamine 1-phosphate

Modules complete in this genome
UDP-Glc biosynthesis, Glc => UDP-Glc (M00549)
UDP-Gal biosynthesis, Gal => UDP-Gal (M00554)
UDP-GlcNAc biosynthesis, prokaryotes, Fru-6P => UDP-GlcNAc (M00909)
UDP-MurNAc biosynthesis, Fru-6P => UDP-MurNAc (M00995)

Related pathways
Glycolysis / Gluconeogenesis; Pentose and glucuronate interconversions; Fructose and mannose metabolism; Galactose metabolism; Ascorbate and aldarate metabolism; Starch and sucrose metabolism; Streptomycin biosynthesis; Polyketide sugar unit biosynthesis; Acarbose and validamycin biosynthesis; Lipopolysaccharide biosynthesis; Biosynthesis of various nucleotide sugars; Peptidoglycan biosynthesis
